Organism: Vibrio brasiliensis LMG 20546. Proteins placed by automatic annotation (unreviewed entries).

Sub-pathway: CTP from cytidine
Step 1 of 3: uridine/cytidine kinase (EC 2.7.1.48). Genes: udk (VIBR0546_21770, E8LU90)
  cytidine + ATP = CMP + ADP + H(+) [RHEA:24674]
  uridine + ATP = UMP + ADP + H(+) [RHEA:16825]

Pathway: CTP biosynthesis via salvage pathway (pyrimidine metabolism) in Vibrio brasiliensis LMG 20546.
